Pathway: Viral life cycle - HIV-1 - Vitreoscilla massiliensis
KEGG pathway vms03250
Organism: Vitreoscilla massiliensis (Prokaryotes > Bacteria > Betaproteobacteria > Vitreoscilla)
Derived from the reference map by orthology, which does not show that the pathway is active here.
Only part of this genome's gene assignments is listed here.
Class: Genetic Information Processing > Information processing in viruses

[Genes]
* LVJ82_04260: peptidyl-prolyl cis-trans isomerase [K03767; EC 5.2.1.8]
